Pentose phosphate pathway in Corallococcus llansteffanensis

Class: Carbohydrate degradation. Proteins placed by automatic annotation (unreviewed entries).

Sub-pathway: D-ribose 5-phosphate from D-ribulose 5-phosphate (non-oxidative stage)
Step 1 of 1: ribose-5-phosphate isomerase (EC 5.3.1.6). Genes: rpiA (D7V93_33495, A0A3A8NXA1)
  aldehydo-D-ribose 5-phosphate = D-ribulose 5-phosphate [RHEA:14657]

Sub-pathway: D-glyceraldehyde 3-phosphate and beta-D-fructose 6-phosphate from D-ribose 5-phosphate and D-xylulose 5-phosphate (non-oxidative stage)
Step 2 of 3: transaldolase (EC 2.2.1.2). Genes: fsa (D7V93_23045, A0A3A8PV57), tal (D7V93_04545, A0A3A8QNF4)
  D-sedoheptulose 7-phosphate + D-glyceraldehyde 3-phosphate = D-erythrose 4-phosphate + beta-D-fructose 6-phosphate [RHEA:17053]

Sub-pathway: D-ribulose 5-phosphate from D-glucose 6-phosphate (oxidative stage)
Step 1 of 3: glucose-6-phosphate dehydrogenase (NADP(+)) (EC 1.1.1.49); glucose-6-phosphate dehydrogenase [NAD(P)(+)] (EC 1.1.1.363). Genes: zwf (D7V93_17590, A0A3A8PSD7)
  D-glucose 6-phosphate + NADP(+) = 6-phospho-D-glucono-1,5-lactone + NADPH + H(+) [RHEA:15841]
Step 2 of 3: 6-phosphogluconolactonase (EC 3.1.1.31). Genes: pgl (D7V93_17595, A0A3A8PSU6)
  6-phospho-D-glucono-1,5-lactone + H2O = 6-phospho-D-gluconate + H(+) [RHEA:12556]
Step 3 of 3: phosphogluconate dehydrogenase (NADP(+)-dependent, decarboxylating) (EC 1.1.1.44). Genes: gndA (D7V93_17600, A0A3A8PZJ9)
  6-phospho-D-gluconate + NADP(+) = D-ribulose 5-phosphate + CO2 + NADPH [RHEA:10116]
